Pathway: Butanoate metabolism - Hydrogenimonas sp. MAG
KEGG pathway hyo00650
Organism: Hydrogenimonas sp. MAG (Prokaryotes > Bacteria > Campylobacterota > Hydrogenimonas)
Projected from a reference pathway through KEGG orthologs, so not all of it need apply to this organism.
Class: Metabolism > Carbohydrate metabolism

Reactions:
* Succinate <=> Fumarate. Quinone + Succinate <=> Hydroquinone + Fumarate (R02164, EC 1.3.5.1). Catalysed by succinate dehydrogenase flavoprotein subunit: NNO_1113; succinate dehydrogenase iron-sulfur subunit: NNO_1114; succinate dehydrogenase cytochrome b subunit: NNO_1115.
* Pyruvate => (S)-2-Acetolactate. (S)-2-Acetolactate + CO2 <=> 2 Pyruvate (R00226, EC 2.2.1.6). Catalysed by acetolactate synthase I/II/III large subunit: NNO_0807; acetolactate synthase I/III small subunit: NNO_0808.
* Pyruvate => Acetyl-CoA. 2 Reduced ferredoxin + Acetyl-CoA + CO2 + 2 H+ <=> 2 Oxidized ferredoxin + Pyruvate + CoA (R01196, EC 1.2.7.1, 1.2.7.11). Catalysed by pyruvate ferredoxin oxidoreductase alpha subunit: NNO_0179; pyruvate ferredoxin oxidoreductase beta subunit: NNO_0180; pyruvate ferredoxin oxidoreductase delta subunit: NNO_0178; 2-oxoglutarate/2-oxoacid ferredoxin oxidoreductase subunit alpha: NNO_0851; 2-oxoglutarate/2-oxoacid ferredoxin oxidoreductase subunit beta: NNO_0852.
* Glutaconyl-1-CoA => Crotonoyl-CoA. Glutaconyl-1-CoA <=> Crotonoyl-CoA + CO2 (R03028, EC 1.3.8.6, 7.2.4.5). Catalysed by carboxybiotin decarboxylase: NNO_1527.
